Organism: Allium sativum
Source: MapMan bin assignment (PLAZA 5.0)

Genes assigned to this bin (1):
- Asa6G03682

MapMan bin: Solute transport > porins > outer membrane porin (OEP37)
Identifier: 24.4.5
Parent bin: Solute transport > porins
